Arginine and proline metabolism - Paraurantiacibacter namhicola
KEGG pathway anh00330
Organism: Paraurantiacibacter namhicola (Prokaryotes > Bacteria > Alphaproteobacteria > Paraurantiacibacter)
Derived from the reference map by orthology, which does not show that the pathway is active here.
Class: Metabolism > Amino acid metabolism

[Proline biosynthesis, glutamate => proline (module M00015, complete in this genome)]
1) L-Glutamate => L-Glutamyl 5-phosphate. ATP + L-Glutamate <=> ADP + L-Glutamyl 5-phosphate (R00239, EC 2.7.2.11). Catalysed by glutamate 5-kinase: proB (A6F65_02248).
2) L-Glutamyl 5-phosphate => L-Glutamate 5-semialdehyde. L-Glutamate 5-semialdehyde + Orthophosphate + NADP+ <=> L-Glutamyl 5-phosphate + NADPH + H+ (R03313, EC 1.2.1.41). Catalysed by glutamate-5-semialdehyde dehydrogenase: proA (A6F65_00386).
3) L-Glutamate 5-semialdehyde <=> (S)-1-Pyrroline-5-carboxylate. L-Glutamate 5-semialdehyde <=> (S)-1-Pyrroline-5-carboxylate + H2O (R03314). Non-enzymatic.
4) (S)-1-Pyrroline-5-carboxylate <=> L-Proline. L-Proline + NADP+ <=> (S)-1-Pyrroline-5-carboxylate + NADPH + H+ (R01251, EC 1.5.1.2). Catalysed by pyrroline-5-carboxylate reductase: proC (A6F65_02252).

[Proline degradation, proline => glutamate (module M00970, complete in this genome)]
1) L-Proline => (S)-1-Pyrroline-5-carboxylate. L-Proline + Quinone <=> (S)-1-Pyrroline-5-carboxylate + Hydroquinone (R01253, EC 1.5.5.2). Catalysed by RHH-type transcriptional regulator, proline utilization regulon repressor / proline dehydrogenase / delta 1-pyrroline-5-carboxylate dehydrogenase: putA (A6F65_00708).
2) (S)-1-Pyrroline-5-carboxylate <=> L-Glutamate 5-semialdehyde. L-Glutamate 5-semialdehyde <=> (S)-1-Pyrroline-5-carboxylate + H2O (R03314). Non-enzymatic.
3) L-Glutamate 5-semialdehyde => L-Glutamate. L-Glutamate 5-semialdehyde + NADP+ + H2O <=> L-Glutamate + NADPH + H+ (R13148, EC 1.2.1.88). Catalysed by RHH-type transcriptional regulator, proline utilization regulon repressor / proline dehydrogenase / delta 1-pyrroline-5-carboxylate dehydrogenase: putA.

[Arginine succinyltransferase pathway, arginine => glutamate (module M00879, partly present)]
1) L-Arginine => N2-Succinyl-L-arginine. Succinyl-CoA + L-Arginine <=> CoA + N2-Succinyl-L-arginine (R00832, EC 2.3.1.109). Catalysed by arginine N-succinyltransferase: astA (A6F65_02107).
2) N2-Succinyl-L-arginine => N2-Succinyl-L-ornithine. N2-Succinyl-L-arginine + 2 H2O <=> N2-Succinyl-L-ornithine + CO2 + 2 Ammonia (R04189, EC 3.5.3.23). Catalysed by succinylarginine dihydrolase: astB (A6F65_02108).
3) N2-Succinyl-L-ornithine => N-Succinyl-L-glutamate 5-semialdehyde. Reaction R04217. No gene is listed for this step.
4) N-Succinyl-L-glutamate 5-semialdehyde => N-Succinyl-L-glutamate. N-Succinyl-L-glutamate 5-semialdehyde + NAD+ + H2O <=> N-Succinyl-L-glutamate + NADH + H+ (R05049, EC 1.2.1.71). Catalysed by succinylglutamic semialdehyde dehydrogenase: astD (A6F65_02070).
5) N-Succinyl-L-glutamate => L-Glutamate. Reaction R00411. No gene is listed for this step.

[GABA biosynthesis, eukaryotes, putrescine => GABA (module M00135, partly present)]
1) Putrescine => N-Acetylputrescine. Reaction R01156. No gene is listed for this step.
2) N-Acetylputrescine => N4-Acetylaminobutanal. N-Acetylputrescine + H2O + Oxygen <=> N4-Acetylaminobutanal + Ammonia + Hydrogen peroxide (R04025, EC 1.4.3.4). Catalysed by monoamine oxidase: rebO (A6F65_00047).
3) N4-Acetylaminobutanal => 4-Acetamidobutanoate. N4-Acetylaminobutanal + NAD+ + H2O <=> 4-Acetamidobutanoate + NADH + H+ (R05050, EC 1.2.1.3). Catalysed by aldehyde dehydrogenase (NAD+): gbsA (A6F65_00121), yfmT (A6F65_02545).
4) 4-Acetamidobutanoate => 4-Aminobutanoate. Reaction R01987. No gene is listed for this step.

[Further reactions]
  (S)-1-Pyrroline-5-carboxylate <=> L-Proline. L-Proline + NAD+ <=> (S)-1-Pyrroline-5-carboxylate + NADH + H+ (R01248, EC 1.5.1.2). Catalysed by pyrroline-5-carboxylate reductase: proC.
  L-Ornithine => Putrescine. L-Ornithine <=> Putrescine + CO2 (R00670, EC 4.1.1.17). Catalysed by ornithine decarboxylase: ldc (A6F65_01925).
  4-Guanidinobutanamide => 4-Guanidinobutanoate. 4-Guanidinobutanamide + H2O <=> 4-Guanidinobutanoate + Ammonia (R03180, EC 3.5.1.4). Catalysed by amidase: gatA_3 (A6F65_02379).
  Agmatine => N-Carbamoylputrescine. Agmatine + H2O <=> N-Carbamoylputrescine + Ammonia (R01416, EC 3.5.3.12). Catalysed by agmatine deiminase: aguA (A6F65_00570).
  N-Carbamoylputrescine => Putrescine. N-Carbamoylputrescine + H2O <=> Putrescine + CO2 + Ammonia (R01152, EC 3.5.1.53). Catalysed by N-carbamoylputrescine amidase: A6F65_00802.
  4-Aminobutyraldehyde => 4-Aminobutanoate. 4-Aminobutyraldehyde + NADP+ + H2O <=> 4-Aminobutanoate + NADPH + H+ (R01986, EC 1.2.1.3). Catalysed by aldehyde dehydrogenase (NAD+): gbsA, yfmT.
  4-Aminobutyraldehyde => 4-Aminobutanoate. 4-Aminobutyraldehyde + NAD+ + H2O <=> 4-Aminobutanoate + NADH + H+ (R02549, EC 1.2.1.3). Catalysed by aldehyde dehydrogenase (NAD+): gbsA, yfmT.
  L-Glutamate 5-semialdehyde => L-Glutamate. L-Glutamate 5-semialdehyde + NAD+ + H2O <=> L-Glutamate + NADH + H+ (R00245, EC 1.2.1.88). Catalysed by RHH-type transcriptional regulator, proline utilization regulon repressor / proline dehydrogenase / delta 1-pyrroline-5-carboxylate dehydrogenase: putA.
  (S)-1-Pyrroline-5-carboxylate => L-Glutamate. (S)-1-Pyrroline-5-carboxylate + NAD+ + 2 H2O <=> L-Glutamate + NADH + H+ (R00707, EC 1.2.1.88). Catalysed by RHH-type transcriptional regulator, proline utilization regulon repressor / proline dehydrogenase / delta 1-pyrroline-5-carboxylate dehydrogenase: putA.
  L-Proline => Hydroxyproline. L-Proline + 2-Oxoglutarate + Oxygen <=> Hydroxyproline + Succinate + CO2 (R01252, EC 1.14.11.2). Catalysed by prolyl 4-hydroxylase: A6F65_01959, A6F65_02029, A6F65_02538.
  L-1-Pyrroline-3-hydroxy-5-carboxylate => Hydroxyproline. Hydroxyproline + NAD+ <=> L-1-Pyrroline-3-hydroxy-5-carboxylate + NADH + H+ (R03291, EC 1.5.1.2). Catalysed by pyrroline-5-carboxylate reductase: proC.
  L-1-Pyrroline-3-hydroxy-5-carboxylate => Hydroxyproline. Hydroxyproline + NADP+ <=> L-1-Pyrroline-3-hydroxy-5-carboxylate + NADPH + H+ (R03293, EC 1.5.1.2). Catalysed by pyrroline-5-carboxylate reductase: proC.
  L-4-Hydroxyglutamate semialdehyde => L-erythro-4-Hydroxyglutamate. L-erythro-4-Hydroxyglutamate + NADH + H+ <=> L-4-Hydroxyglutamate semialdehyde + NAD+ + H2O (R05051, EC 1.2.1.88). Catalysed by RHH-type transcriptional regulator, proline utilization regulon repressor / proline dehydrogenase / delta 1-pyrroline-5-carboxylate dehydrogenase: putA.
  L-erythro-4-Hydroxyglutamate => (4R)-4-Hydroxy-2-oxoglutarate. L-erythro-4-Hydroxyglutamate + 2-Oxoglutarate <=> (4R)-4-Hydroxy-2-oxoglutarate + L-Glutamate (R05052, EC 2.6.1.1). Catalysed by aspartate aminotransferase: aspC_1 (A6F65_00628).
  L-1-Pyrroline-3-hydroxy-5-carboxylate => L-erythro-4-Hydroxyglutamate. L-1-Pyrroline-3-hydroxy-5-carboxylate + NAD+ + 2 H2O <=> L-erythro-4-Hydroxyglutamate + NADH + H+ (R04444, EC 1.2.1.88). Catalysed by RHH-type transcriptional regulator, proline utilization regulon repressor / proline dehydrogenase / delta 1-pyrroline-5-carboxylate dehydrogenase: putA.
  L-1-Pyrroline-3-hydroxy-5-carboxylate => L-erythro-4-Hydroxyglutamate. L-1-Pyrroline-3-hydroxy-5-carboxylate + NADP+ + 2 H2O <=> L-erythro-4-Hydroxyglutamate + NADPH + H+ (R04445, EC 1.2.1.88). Catalysed by RHH-type transcriptional regulator, proline utilization regulon repressor / proline dehydrogenase / delta 1-pyrroline-5-carboxylate dehydrogenase: putA.
  Peptide => L-Proline. Peptide + H2O <=> L-Proline + Peptide (R00135, EC 3.4.11.5). Catalysed by proline iminopeptidase: pip (A6F65_01771).

[Modules complete in this genome]
  Proline biosynthesis, glutamate => proline (M00015)
  Proline degradation, proline => glutamate (M00970)
